Organism: Solanum tuberosum
Source: MapMan bin assignment (PLAZA 5.0)

Transducer (2):
LOC102601824, PGSC0003DMG400007856

Modulator (8):
- LOC102582744 (uncharacterized LOC102582744)
- LOC102585124 (chaperone protein ClpB-like)
- LOC102587965 (uncharacterized LOC102587965)
- LOC102595423 (uncharacterized LOC102595423)
- LOC102598944 (uncharacterized LOC102598944)
- LOC102599854 (uncharacterized LOC102599854)
- LOC102606054 (uncharacterized LOC102606054)
- LOC102606448 (uncharacterized LOC102606448)

Transducer (3):
LOC102603146, LOC102588574, LOC102593919

Transducer (1):
LOC102593928

MapMan bin: Phytohormone action > strigolactone > perception and signal transduction
Identifier: 11.9.2
Parent bin: Phytohormone action > strigolactone
Child terms with annotated genes: Phytohormone action > strigolactone > perception and signal transduction > signal transducer (MAX2) (2); Phytohormone action > strigolactone > perception and signal transduction > signal modulator (SMXL) (8); Phytohormone action > strigolactone > perception and signal transduction > signal transducer (KUF1) (3); Phytohormone action > strigolactone > perception and signal transduction > signal transducer (DLK2) (1)
